# Cysteine and methionine metabolism - Glutamicibacter creatinolyticus
KEGG pathway gcr00270
Organism: Glutamicibacter creatinolyticus (Prokaryotes > Bacteria > Actinomycetota > Glutamicibacter)
The steps and any description are KEGG's general ones. This genome's genes are matched to them by orthology.
Class: Metabolism > Amino acid metabolism

Cysteine and methionine are sulfur-containing amino acids. Cysteine is synthesized from serine through different pathways in different organism groups. In bacteria and plants, cysteine is converted from serine (via acetylserine) by transfer of hydrogen sulfide. In animals, methionine-derived homocysteine is used as sulfur source and its condensation product with serine (cystathionine) is converted to cysteine. Cysteine is metabolized to pyruvate in multiple routes. Methionine is an essential amino acid, which animals cannot synthesize. In bacteria and plants, methionine is synthesized from aspartate. S-Adenosylmethionine (SAM), synthesized from methionine and ATP, is a methyl group donor in many important transfer reactions including DNA methylation for regulation of gene expression. SAM may also be used to regenerate methionine in the methionine salvage pathway.

Methionine biosynthesis, aspartate => homoserine => methionine (module M00017, complete in this genome):
1) L-Aspartate => 4-Phospho-L-aspartate. ATP + L-Aspartate <=> ADP + 4-Phospho-L-aspartate (R00480, EC 2.7.2.4). Catalysed by aspartate kinase: ask (GcLGCM259_0267).
2) 4-Phospho-L-aspartate => L-Aspartate 4-semialdehyde. L-Aspartate 4-semialdehyde + Orthophosphate + NADP+ <=> 4-Phospho-L-aspartate + NADPH + H+ (R02291, EC 1.2.1.11). Catalysed by aspartate-semialdehyde dehydrogenase: asd (GcLGCM259_2124).
3) L-Aspartate 4-semialdehyde <=> L-Homoserine. L-Homoserine + NAD+ <=> L-Aspartate 4-semialdehyde + NADH + H+ (R01773, EC 1.1.1.3). Catalysed by homoserine dehydrogenase: hom (GcLGCM259_1033). Alternatively: L-Homoserine + NADP+ <=> L-Aspartate 4-semialdehyde + NADPH + H+ (R01775, EC 1.1.1.3). Catalysed by homoserine dehydrogenase: hom.
4) L-Homoserine <=> O-Succinyl-L-homoserine. Succinyl-CoA + L-Homoserine <=> CoA + O-Succinyl-L-homoserine (R01777, EC 2.3.1.46). Catalysed by homoserine O-acetyltransferase/O-succinyltransferase: metXA (GcLGCM259_0716).
5) O-Succinyl-L-homoserine => L-Cystathionine. O-Succinyl-L-homoserine + L-Cysteine <=> L-Cystathionine + Succinate (R03260, EC 2.5.1.48). Catalysed by cystathionine gamma-synthase: GcLGCM259_0412, metB (GcLGCM259_0543), GcLGCM259_2138.
6) From the product of step 3: L-Homoserine => O-Phospho-L-homoserine. ATP + L-Homoserine <=> ADP + O-Phospho-L-homoserine (R01771, EC 2.7.1.39). Catalysed by homoserine kinase: thrB (GcLGCM259_1035).
7) O-Phospho-L-homoserine => L-Cystathionine. Reaction R13363. No gene is listed for this step.
8) L-Cystathionine => L-Homocysteine. L-Cystathionine + H2O <=> L-Homocysteine + Ammonia + Pyruvate (R01286, EC 4.4.1.13). Catalysed by cysteine-S-conjugate beta-lyase: GcLGCM259_0638.
9) L-Homocysteine => L-Methionine. 5-Methyltetrahydropteroyltri-L-glutamate + L-Homocysteine <=> Tetrahydropteroyltri-L-glutamate + L-Methionine (R04405, EC 2.1.1.14). Catalysed by 5-methyltetrahydropteroyltriglutamate--homocysteine methyltransferase: metE (GcLGCM259_0541).

Cysteine biosynthesis, serine => cysteine (module M00021, complete in this genome):
1) L-Serine <=> O-Acetyl-L-serine. L-Serine + Acetyl-CoA <=> O-Acetyl-L-serine + CoA (R00586, EC 2.3.1.30). Catalysed by serine O-acetyltransferase: cysE (GcLGCM259_1341).
2) O-Acetyl-L-serine + Hydrogen sulfide => L-Cysteine. O-Acetyl-L-serine + Hydrogen sulfide <=> L-Cysteine + Acetate (R00897, EC 2.5.1.47). Catalysed by cysteine synthase: GcLGCM259_1342, GcLGCM259_1559.

Methionine degradation (module M00035, partly present):
1) L-Methionine => S-Adenosyl-L-methionine. Orthophosphate + Diphosphate + S-Adenosyl-L-methionine <=> ATP + L-Methionine + H2O (R00177, EC 2.5.1.6). Catalysed by S-adenosylmethionine synthetase: metK (GcLGCM259_1476).
2) S-Adenosyl-L-methionine => S-Adenosyl-L-homocysteine. Reaction R04858. No gene is listed for this step.
3) S-Adenosyl-L-homocysteine => L-Homocysteine. S-Adenosyl-L-homocysteine + H2O <=> Adenosine + L-Homocysteine (R00192, EC 3.13.2.1). Catalysed by adenosylhomocysteinase: ahcY (GcLGCM259_0621).
4) L-Serine + L-Homocysteine => L-Cystathionine. L-Serine + L-Homocysteine <=> L-Cystathionine + H2O (R01290, EC 4.2.1.22). Catalysed by cystathionine beta-synthase: cbs (GcLGCM259_2139).

Further reactions:
* 5'-Methylthioadenosine => 5-Methylthio-D-ribose. 5'-Methylthioadenosine + H2O <=> Adenine + 5-Methylthio-D-ribose (R01401, EC 3.2.2.9). Catalysed by adenosylhomocysteine nucleosidase: GcLGCM259_0869.
* 5'-Methylthioadenosine => S-Methyl-5-thio-D-ribose 1-phosphate. 5'-Methylthioadenosine + Orthophosphate <=> Adenine + S-Methyl-5-thio-D-ribose 1-phosphate (R01402, EC 2.4.2.28). Catalysed by purine-nucleoside/S-methyl-5'-thioadenosine phosphorylase / adenosine deaminase: yfiH (GcLGCM259_1839).
* S-Adenosyl-L-homocysteine => S-Ribosyl-L-homocysteine. S-Adenosyl-L-homocysteine + H2O <=> S-Ribosyl-L-homocysteine + Adenine (R00194, EC 3.2.2.9). Catalysed by adenosylhomocysteine nucleosidase: GcLGCM259_0869.
* Methanethiol => L-Methionine. O-Acetyl-L-homoserine + Methanethiol <=> L-Methionine + Acetate (R00651, EC 2.5.1.49). Catalysed by O-acetylhomoserine (thiol)-lyase: GcLGCM259_0214, GcLGCM259_0542, GcLGCM259_0715.
* L-Homoserine => O-Acetyl-L-homoserine. Acetyl-CoA + L-Homoserine <=> CoA + O-Acetyl-L-homoserine (R01776, EC 2.3.1.31). Catalysed by homoserine O-acetyltransferase/O-succinyltransferase: metXA.
* O-Acetyl-L-homoserine => L-Homocysteine. O-Acetyl-L-homoserine + Hydrogen sulfide <=> L-Homocysteine + Acetate (R01287, EC 2.5.1.49). Catalysed by O-acetylhomoserine (thiol)-lyase: GcLGCM259_0214, GcLGCM259_0542, GcLGCM259_0715.
* O-Acetyl-L-homoserine => L-Homocysteine. O-Acetyl-L-homoserine + Thiosulfate + Thioredoxin + H+ <=> L-Homocysteine + Sulfite + Thioredoxin disulfide + Acetate (R02026). Catalysed by cystathionine gamma-synthase: GcLGCM259_0412, metB, GcLGCM259_2138; O-acetylhomoserine (thiol)-lyase: GcLGCM259_0214, GcLGCM259_0542, GcLGCM259_0715.
* O-Acetyl-L-homoserine => L-Cystathionine. O-Acetyl-L-homoserine + L-Cysteine <=> L-Cystathionine + Acetate (R03217, EC 2.5.1.48). Catalysed by cystathionine gamma-synthase: GcLGCM259_0412, metB, GcLGCM259_2138.
* O-Succinyl-L-homoserine => 2-Oxobutanoate. O-Succinyl-L-homoserine + H2O <=> 2-Oxobutanoate + Succinate + Ammonia (R00999, EC 2.5.1.48). Catalysed by cystathionine gamma-synthase: GcLGCM259_0412, metB, GcLGCM259_2138.
* 2-Oxobutanoate <=> (S)-2-Aminobutanoate. (S)-2-Aminobutanoate + 2-Oxoglutarate <=> 2-Oxobutanoate + L-Glutamate (R10991, EC 2.6.1.42). Catalysed by branched-chain amino acid aminotransferase: GcLGCM259_1203.
* O-Succinyl-L-homoserine => L-Homocysteine. O-Succinyl-L-homoserine + Hydrogen sulfide <=> L-Homocysteine + Succinate (R01288, EC 2.5.1.48). Catalysed by cystathionine gamma-synthase: GcLGCM259_0412, metB, GcLGCM259_2138.
* L-Cysteine <=> Pyruvate. L-Cysteine + H2O <=> Hydrogen sulfide + Pyruvate + Ammonia (R00782, EC 4.4.1.13). Catalysed by cysteine-S-conjugate beta-lyase: GcLGCM259_0638.
* 3-Sulfino-L-alanine => 3-Sulfinylpyruvate. 3-Sulfino-L-alanine + 2-Oxoglutarate <=> 3-Sulfinylpyruvate + L-Glutamate (R02619, EC 2.6.1.1). Catalysed by aspartate aminotransferase: GcLGCM259_2104.
* Mercaptopyruvate => Pyruvate. Mercaptopyruvate + Thioredoxin <=> Hydrogen sulfide + Pyruvate + Thioredoxin disulfide (R03105, EC 2.8.1.2). Catalysed by thiosulfate/3-mercaptopyruvate sulfurtransferase: GcLGCM259_1022, GcLGCM259_1751.
* L-Cysteine <=> Mercaptopyruvate. L-Cysteine + 2-Oxoglutarate <=> Mercaptopyruvate + Glutamate (R00896, EC 2.6.1.1). Catalysed by aspartate aminotransferase: GcLGCM259_2104.
* L-Cysteate <=> 3-Sulfopyruvate. L-Cysteate + 2-Oxoglutarate <=> 3-Sulfopyruvate + L-Glutamate (R02433, EC 2.6.1.1). Catalysed by aspartate aminotransferase: GcLGCM259_2104.
* L-Cystine => Thiocysteine. L-Cystine + H2O <=> Pyruvate + Ammonia + Thiocysteine (R02408, EC 4.4.1.13). Catalysed by cysteine-S-conjugate beta-lyase: GcLGCM259_0638.
* L-Serine => Dehydroalanine. L-Serine <=> Dehydroalanine + H2O (R00590, EC 4.3.1.17). Catalysed by L-serine dehydratase: sdaA_1 (GcLGCM259_2336), GcLGCM259_2765.
* O-Phospho-L-serine <=> 3-Phosphonooxypyruvate. O-Phospho-L-serine + 2-Oxoglutarate <=> 3-Phosphonooxypyruvate + L-Glutamate (R04173, EC 2.6.1.52). Catalysed by phosphoserine aminotransferase: serC (GcLGCM259_0464).
* 3-Phosphonooxypyruvate <=> 3-Phospho-D-glycerate. 3-Phospho-D-glycerate + NAD+ <=> 3-Phosphonooxypyruvate + NADH + H+ (R01513, EC 1.1.1.95). Catalysed by D-3-phosphoglycerate dehydrogenase / 2-oxoglutarate reductase: GcLGCM259_1189.
* O-Phospho-L-serine => L-Cysteine. O-Phospho-L-serine + Hydrogen sulfide <=> L-Cysteine + Orthophosphate (R07274, EC 2.5.1.47). Catalysed by cysteine synthase: GcLGCM259_1342, GcLGCM259_1559.

Modules complete in this genome:
* Cysteine biosynthesis, serine => cysteine (M00021)
* Methionine biosynthesis, aspartate => homoserine => methionine (M00017)
